TTLL11: predicted functional interactions
Reactome functional interaction network. Organism: Homo sapiens.

TTLL11 has a predicted functional interaction (classifier score) with TTLL12 (0.89), TTLL4 (0.89), TTLL7 (0.94), TTLL9 (0.93).